MapMan bin: Photosynthesis > photophosphorylation > cytochrome b6/f complex > assembly > CCB cytochrome b6 maturation system (system IV) > assembly factor (CCB4)
Species: Lotus japonicus
Database: MapMan bin assignment (MapMan store resource 543)
Identifier: 1.1.2.9.1.4
Parent bin: Photosynthesis > photophosphorylation > cytochrome b6/f complex > assembly > CCB cytochrome b6 maturation system (system IV)

Genes assigned to this bin (1):
- lotjagi2g1v0311900
